A KEGG organism pathway
Organism: Stenotrophomonas aracearum (Prokaryotes > Bacteria > other Gammaproteobacteria > Stenotrophomonas)
The steps and any description are KEGG's general ones. This genome's genes are matched to them by orthology.
Only part of this genome's gene assignments is listed here.

## Reaction sequence 1
1. Pyruvate + Thiamin diphosphate => 2-(alpha-Hydroxyethyl)thiamine diphosphate. Pyruvate + Thiamin diphosphate <=> 2-(alpha-Hydroxyethyl)thiamine diphosphate + CO2 (R00014, EC 1.2.4.1). Catalysed by pyruvate dehydrogenase E1 component: aceE (PDM28_02295).
2. 2-(alpha-Hydroxyethyl)thiamine diphosphate + Enzyme N6-(lipoyl)lysine <=> [Dihydrolipoyllysine-residue acetyltransferase] S-acetyldihydrolipoyllysine + Thiamin diphosphate (R03270, EC 1.2.4.1). Catalysed by pyruvate dehydrogenase E1 component: aceE.
3. [Dihydrolipoyllysine-residue acetyltransferase] S-acetyldihydrolipoyllysine => Acetyl-CoA + Enzyme N6-(dihydrolipoyl)lysine. Acetyl-CoA + Enzyme N6-(dihydrolipoyl)lysine <=> CoA + [Dihydrolipoyllysine-residue acetyltransferase] S-acetyldihydrolipoyllysine (R02569, EC 2.3.1.12). Catalysed by pyruvate dehydrogenase E2 component (dihydrolipoyllysine-residue acetyltransferase): aceF (PDM28_16495).
* Alternative to steps 1-3: Pyruvate => Acetyl-CoA. Pyruvate + CoA + NAD+ <=> Acetyl-CoA + CO2 + NADH + H+ (R00209, EC 1.2.1.104). Catalysed by pyruvate dehydrogenase E1 component: aceE; dihydrolipoyl dehydrogenase: lpdA (PDM28_09370), lpdA (PDM28_12140), lpdA (PDM28_16485); pyruvate dehydrogenase E2 component (dihydrolipoyllysine-residue acetyltransferase): aceF.
4. Enzyme N6-(dihydrolipoyl)lysine <=> Enzyme N6-(lipoyl)lysine. Enzyme N6-(dihydrolipoyl)lysine + NAD+ <=> Enzyme N6-(lipoyl)lysine + NADH + H+ (R07618, EC 1.8.1.4). Catalysed by dihydrolipoyl dehydrogenase: lpdA.

## Reaction sequence 2
1. Octanoyl-[acp] => [Lipoyl-carrier protein E2]-N6-octanoyl-L-lysine. Octanoyl-[acp] + Lipoyl-carrier protein E2 <=> [Lipoyl-carrier protein E2]-N6-octanoyl-L-lysine + Acyl-carrier protein (R12427, EC 2.3.1.181). Catalysed by lipoyl(octanoyl) transferase: lipB (PDM28_16150).
2. [Lipoyl-carrier protein E2]-N6-octanoyl-L-lysine => Enzyme N6-(dihydrolipoyl)lysine. [Lipoyl-carrier protein E2]-N6-octanoyl-L-lysine + [Fe-S] cluster scaffold protein carrying a [4Fe-4S]2+ cluster + 2 S-Adenosyl-L-methionine + 2 Reduced [2Fe-2S] ferredoxin + 8 H+ <=> Enzyme N6-(dihydrolipoyl)lysine + [Fe-S] cluster scaffold protein + 2 Hydrogen sulfide + 4 Fe2+ + 2 L-Methionine + 2 5'-Deoxyadenosine + 2 Oxidized [2Fe-2S] ferredoxin (R12423, EC 2.8.1.8). Catalysed by lipoyl synthase: lipA (PDM28_16145).
3. From the substrate of step 1: Octanoyl-[acp] => [Glycine cleavage system H]-N6-octanoyl-L-lysine. Octanoyl-[acp] + Glycine cleavage system H <=> [Glycine cleavage system H]-N6-octanoyl-L-lysine + Acyl-carrier protein (R12428, EC 2.3.1.181). Catalysed by lipoyl(octanoyl) transferase: lipB.
4. [Glycine cleavage system H]-N6-octanoyl-L-lysine => Dihydrolipoylprotein. [Glycine cleavage system H]-N6-octanoyl-L-lysine + [Fe-S] cluster scaffold protein carrying a [4Fe-4S]2+ cluster + 2 S-Adenosyl-L-methionine + 2 Reduced [2Fe-2S] ferredoxin + 8 H+ <=> Dihydrolipoylprotein + [Fe-S] cluster scaffold protein + 2 Hydrogen sulfide + 4 Fe2+ + 2 L-Methionine + 2 5'-Deoxyadenosine + 2 Oxidized [2Fe-2S] ferredoxin (R12424, EC 2.8.1.8). Catalysed by lipoyl synthase: lipA.

## Reaction sequence 3
1. Glycine + Lipoylprotein <=> [Protein]-S8-aminomethyldihydrolipoyllysine + CO2 (R03425, EC 1.4.4.2). Catalysed by glycine cleavage system P protein (glycine dehydrogenase): gcvP (PDM28_14045).
2. [Protein]-S8-aminomethyldihydrolipoyllysine + Tetrahydrofolate <=> Dihydrolipoylprotein + 5,10-Methylenetetrahydrofolate + Ammonia (R04125, EC 2.1.2.10). Catalysed by glycine cleavage system T protein (aminomethyltransferase): gcvT (PDM28_14400).
3. Dihydrolipoylprotein <=> Lipoylprotein. Dihydrolipoylprotein + NAD+ <=> Lipoylprotein + NADH + H+ (R03815, EC 1.8.1.4). Catalysed by dihydrolipoyl dehydrogenase: lpdA.
4. From the substrate of step 2: Glycine + Tetrahydrofolate => Ammonia + 5,10-Methylenetetrahydrofolate. Glycine + Tetrahydrofolate + NAD+ <=> 5,10-Methylenetetrahydrofolate + Ammonia + CO2 + NADH + H+ (R01221, EC 1.4.1.27). Catalysed by glycine cleavage system P protein (glycine dehydrogenase): gcvP; dihydrolipoyl dehydrogenase: lpdA; glycine cleavage system T protein (aminomethyltransferase): gcvT; glycine cleavage system H protein: gcvH (PDM28_14395).

## Further reactions
* Links Thiamin diphosphate + 3-Methyl-2-oxobutanoic acid and 2-Methyl-1-hydroxypropyl-ThPP. 3-Methyl-2-oxobutanoic acid + Thiamin diphosphate <=> 2-Methyl-1-hydroxypropyl-ThPP + CO2 (R07599, EC 1.2.4.4). Catalysed by 2-oxoisovalerate dehydrogenase E1 component subunit alpha: pdhA (PDM28_17660).
* Links 2-Methyl-1-hydroxypropyl-ThPP + Enzyme N6-(lipoyl)lysine and Thiamin diphosphate + [Dihydrolipoyllysine-residue (2-methylpropanoyl)transferase] S-(2-methylpropanoyl)dihydrolipoyllysine. 2-Methyl-1-hydroxypropyl-ThPP + Enzyme N6-(lipoyl)lysine <=> [Dihydrolipoyllysine-residue (2-methylpropanoyl)transferase] S-(2-methylpropanoyl)dihydrolipoyllysine + Thiamin diphosphate (R07600, EC 1.2.4.4). Catalysed by 2-oxoisovalerate dehydrogenase E1 component subunit alpha: pdhA.
* Links Thiamin diphosphate + 4-Methyl-2-oxopentanoate and 3-Methyl-1-hydroxybutyl-ThPP. 4-Methyl-2-oxopentanoate + Thiamin diphosphate <=> 3-Methyl-1-hydroxybutyl-ThPP + CO2 (R07601, EC 1.2.4.4). Catalysed by 2-oxoisovalerate dehydrogenase E1 component subunit alpha: pdhA.
* Links 3-Methyl-1-hydroxybutyl-ThPP + Enzyme N6-(lipoyl)lysine and Thiamin diphosphate + [Dihydrolipoyllysine-residue (2-methylpropanoyl)transferase] S-(3-methylbutanoyl)dihydrolipoyllysine. 3-Methyl-1-hydroxybutyl-ThPP + Enzyme N6-(lipoyl)lysine <=> [Dihydrolipoyllysine-residue (2-methylpropanoyl)transferase] S-(3-methylbutanoyl)dihydrolipoyllysine + Thiamin diphosphate (R07602, EC 1.2.4.4). Catalysed by 2-oxoisovalerate dehydrogenase E1 component subunit alpha: pdhA.
* Links Thiamin diphosphate + (S)-3-Methyl-2-oxopentanoic acid and 2-Methyl-1-hydroxybutyl-ThPP. (S)-3-Methyl-2-oxopentanoic acid + Thiamin diphosphate <=> 2-Methyl-1-hydroxybutyl-ThPP + CO2 (R07603, EC 1.2.4.4). Catalysed by 2-oxoisovalerate dehydrogenase E1 component subunit alpha: pdhA.
* Links 2-Methyl-1-hydroxybutyl-ThPP + Enzyme N6-(lipoyl)lysine and Thiamin diphosphate + [Dihydrolipoyllysine-residue (2-methylpropanoyl)transferase] S-(2-methylbutanoyl)dihydrolipoyllysine. 2-Methyl-1-hydroxybutyl-ThPP + Enzyme N6-(lipoyl)lysine <=> [Dihydrolipoyllysine-residue (2-methylpropanoyl)transferase] S-(2-methylbutanoyl)dihydrolipoyllysine + Thiamin diphosphate (R07604, EC 1.2.4.4). Catalysed by 2-oxoisovalerate dehydrogenase E1 component subunit alpha: pdhA.
* [Dihydrolipoyllysine-residue succinyltransferase] S-glutaryldihydrolipoyllysine => Enzyme N6-(dihydrolipoyl)lysine + Glutaryl-CoA. Glutaryl-CoA + Enzyme N6-(dihydrolipoyl)lysine <=> CoA + [Dihydrolipoyllysine-residue succinyltransferase] S-glutaryldihydrolipoyllysine (R02571, EC 2.3.1.61). Catalysed by 2-oxoglutarate dehydrogenase E2 component (dihydrolipoamide succinyltransferase): sucB (PDM28_12135).
* [Dihydrolipoyllysine-residue succinyltransferase] S-succinyldihydrolipoyllysine => Succinyl-CoA + Enzyme N6-(dihydrolipoyl)lysine. Succinyl-CoA + Enzyme N6-(dihydrolipoyl)lysine <=> CoA + [Dihydrolipoyllysine-residue succinyltransferase] S-succinyldihydrolipoyllysine (R02570, EC 2.3.1.61). Catalysed by 2-oxoglutarate dehydrogenase E2 component (dihydrolipoamide succinyltransferase): sucB.

Name of this pathway: Lipoic acid metabolism - Stenotrophomonas aracearum
KEGG pathway sarc00785
Class: Metabolism > Metabolism of cofactors and vitamins

## Modules complete in this genome
* Glycine cleavage system (M00621)
* Pyruvate oxidation, pyruvate => acetyl-CoA (M00307)
* Lipoic acid biosynthesis, plants and bacteria, octanoyl-ACP => dihydrolipoyl-E2/H (M00881)
